cytokinins 7-N-glucoside biosynthesis (part 1 of 2)

Organism: Sorghum bicolor
Source: SorghumCyc 1.0.1 (computationally predicted pathway/genome database)

Identifier: PWY-2881
Synonyms: cytokinins conjugates biosynthesis
Pathway class: Cytokinins
Linked pathways: cis-zeatin -> cis-zeatin biosynthesis; trans-zeatin -> trans-zeatin biosynthesis
Expected taxonomic range: Embryophyta
Evidence: computational

Reaction steps (part 1 of 2):
1. trans-zeatin-O-glucoside + UDP-D-glucose => trans-zeatin-O-glucoside-7-N-glucoside + UDP (EC 2.4.1.-; RXN-4736)
   enzyme: UDP-glycosyltransferase, encoded by Sb10g031040.2 (SB10G031040.2), Sb10g031040.1 (SB10G031040.1), Sb10g028810.1 (SB10G028810.1), Sb10g028495.1 (SB10G028495.1), Sb10g025750.1 (SB10G025750.1), Sb10g023120.1 (SB10G023120.1), Sb10g023110.1 (SB10G023110.1), Sb10g023070.1 (SB10G023070.1), Sb10g023060.1 (SB10G023060.1), Sb10g023050.1 (SB10G023050.1), Sb10g010343.1 (SB10G010343.1), Sb10g010340.1 (SB10G010340.1), Sb10g009990.1 (SB10G009990.1), Sb10g009800.1 (SB10G009800.1), Sb10g007920.1 (SB10G007920.1), Sb10g007710.1 (SB10G007710.1), Sb10g007700.1 (SB10G007700.1), Sb10g007060.1 (SB10G007060.1), Sb10g006330.3 (SB10G006330.3), Sb10g006330.2 (SB10G006330.2), Sb10g006330.1 (SB10G006330.1), Sb10g006140.1 (SB10G006140.1), Sb10g004240.1 (SB10G004240.1), Sb10g004230.1 (SB10G004230.1), Sb10g002150.1 (SB10G002150.1), Sb09g028320.2 (SB09G028320.2), Sb09g028320.1 (SB09G028320.1), Sb09g027760.1 (SB09G027760.1), Sb09g026740.1 (SB09G026740.1), Sb09g026310.1 (SB09G026310.1), Sb09g026300.1 (SB09G026300.1), Sb09g026280.1 (SB09G026280.1), Sb09g026270.1 (SB09G026270.1), Sb09g026260.1 (SB09G026260.1), Sb09g026250.1 (SB09G026250.1), Sb09g026240.1 (SB09G026240.1), Sb09g024190.1 (SB09G024190.1), Sb09g023700.1 (SB09G023700.1), Sb09g019210.1 (SB09G019210.1), Sb09g019010.1 (SB09G019010.1), Sb09g006910.1 (SB09G006910.1), Sb09g005510.1 (SB09G005510.1), Sb09g005380.1 (SB09G005380.1), Sb09g005360.1 (SB09G005360.1), Sb08g019890.1 (SB08G019890.1), Sb08g001100.1 (SB08G001100.1), Sb07g028920.1 (SB07G028920.1), Sb07g027910.1 (SB07G027910.1), Sb07g023550.1 (SB07G023550.1), Sb07g021090.1 (SB07G021090.1), Sb07g020120.1 (SB07G020120.1), Sb07g011880.1 (SB07G011880.1), Sb07g004510.1 (SB07G004510.1), Sb07g004500.1 (SB07G004500.1), Sb07g003850.1 (SB07G003850.1), Sb07g002470.1 (SB07G002470.1), Sb07g002380.1 (SB07G002380.1), Sb06g033023.1 (SB06G033023.1), Sb06g030880.1 (SB06G030880.1), Sb06g030820.1 (SB06G030820.1), Sb06g023060.1 (SB06G023060.1), Sb06g022950.1 (SB06G022950.1), Sb06g022940.1 (SB06G022940.1), Sb06g021900.1 (SB06G021900.1), Sb06g020440.1 (SB06G020440.1), Sb06g020400.1 (SB06G020400.1), Sb06g018490.1 (SB06G018490.1), Sb06g018460.1 (SB06G018460.1), Sb06g018240.1 (SB06G018240.1), Sb06g016250.1 (SB06G016250.1), Sb06g002180.1 (SB06G002180.1), Sb05g024890.1 (SB05G024890.1), Sb05g023250.1 (SB05G023250.1), Sb05g023240.1 (SB05G023240.1), Sb05g021920.1 (SB05G021920.1), Sb05g021880.1 (SB05G021880.1), Sb05g021870.1 (SB05G021870.1), Sb05g017280.1 (SB05G017280.1), Sb05g006070.1 (SB05G006070.1), Sb05g005890.1 (SB05G005890.1), Sb05g005880.1 (SB05G005880.1), Sb05g003730.1 (SB05G003730.1), Sb05g002710.1 (SB05G002710.1), Sb05g002700.1 (SB05G002700.1), Sb04g038410.1 (SB04G038410.1), Sb04g036240.1 (SB04G036240.1), Sb04g027470.1 (SB04G027470.1), Sb04g027460.1 (SB04G027460.1), Sb04g027420.1 (SB04G027420.1), Sb04g026870.1 (SB04G026870.1), Sb04g023930.1 (SB04G023930.1), Sb04g023920.1 (SB04G023920.1), Sb04g023530.1 (SB04G023530.1), Sb04g022040.1 (SB04G022040.1), Sb04g021390.1 (SB04G021390.1), Sb04g021026.1 (SB04G021026.1), Sb04g008700.1 (SB04G008700.1), Sb04g007230.1 (SB04G007230.1), Sb04g007220.1 (SB04G007220.1), Sb04g007210.1 (SB04G007210.1), Sb04g005960.1 (SB04G005960.1), Sb04g003400.1 (SB04G003400.1), Sb03g042560.1 (SB03G042560.1), Sb03g040840.1 (SB03G040840.1), Sb03g040830.1 (SB03G040830.1), Sb03g037450.1 (SB03G037450.1), Sb03g037440.1 (SB03G037440.1), Sb03g037420.1 (SB03G037420.1), Sb03g034410.2 (SB03G034410.2), Sb03g034410.1 (SB03G034410.1), Sb03g034130.1 (SB03G034130.1), Sb03g033890.1 (SB03G033890.1), Sb03g033880.1 (SB03G033880.1), Sb03g033870.1 (SB03G033870.1), Sb03g033840.1 (SB03G033840.1), Sb03g033833.1 (SB03G033833.1), Sb03g033830.1 (SB03G033830.1), Sb03g033810.1 (SB03G033810.1), Sb03g032050.1 (SB03G032050.1), Sb03g029080.1 (SB03G029080.1), Sb03g029070.1 (SB03G029070.1), Sb03g029060.1 (SB03G029060.1), Sb03g028200.1 (SB03G028200.1), Sb03g028190.1 (SB03G028190.1), Sb03g027870.1 (SB03G027870.1), Sb03g007940.1 (SB03G007940.1), Sb03g007430.1 (SB03G007430.1), Sb03g006410.1 (SB03G006410.1), Sb03g006390.1 (SB03G006390.1), Sb03g005340.1 (SB03G005340.1), Sb03g004160.1 (SB03G004160.1), Sb03g004150.1 (SB03G004150.1), Sb03g004140.1 (SB03G004140.1), Sb03g004130.1 (SB03G004130.1), Sb03g003760.1 (SB03G003760.1), Sb02g039670.1 (SB02G039670.1), Sb02g038860.1 (SB02G038860.1), Sb02g038560.2 (SB02G038560.2), Sb02g038560.1 (SB02G038560.1), Sb02g036220.1 (SB02G036220.1), Sb02g036210.1 (SB02G036210.1), Sb02g034170.1 (SB02G034170.1), Sb02g034160.1 (SB02G034160.1), Sb02g034150.1 (SB02G034150.1), Sb02g034140.1 (SB02G034140.1), Sb02g034130.1 (SB02G034130.1), Sb02g034120.1 (SB02G034120.1), Sb02g034110.1 (SB02G034110.1), Sb02g034100.1 (SB02G034100.1), Sb02g033580.1 (SB02G033580.1), Sb02g033570.1 (SB02G033570.1), Sb02g030370.1 (SB02G030370.1), Sb02g030060.1 (SB02G030060.1), Sb02g030050.1 (SB02G030050.1), Sb02g030040.1 (SB02G030040.1), Sb02g030030.1 (SB02G030030.1), Sb02g030020.1 (SB02G030020.1), Sb02g026040.1 (SB02G026040.1), Sb02g025070.1 (SB02G025070.1), Sb02g023640.1 (SB02G023640.1), Sb02g023632.1 (SB02G023632.1), Sb02g023380.1 (SB02G023380.1), Sb02g023370.1 (SB02G023370.1), Sb02g023360.1 (SB02G023360.1), Sb02g023350.1 (SB02G023350.1), Sb02g023340.1 (SB02G023340.1), Sb02g022260.1 (SB02G022260.1), Sb02g022240.1 (SB02G022240.1), Sb02g022230.1 (SB02G022230.1), Sb02g011220.1 (SB02G011220.1), Sb02g007260.1 (SB02G007260.1), Sb02g007150.1 (SB02G007150.1), Sb02g007140.1 (SB02G007140.1), Sb02g007110.1 (SB02G007110.1), Sb02g007100.1 (SB02G007100.1), Sb02g007090.1 (SB02G007090.1), Sb02g007080.1 (SB02G007080.1), Sb02g006660.1 (SB02G006660.1), Sb02g006340.1 (SB02G006340.1), Sb02g005940.1 (SB02G005940.1), Sb02g005913.1 (SB02G005913.1), Sb01g047230.1 (SB01G047230.1), Sb01g047220.1 (SB01G047220.1), Sb01g043140.1 (SB01G043140.1), Sb01g042870.2 (SB01G042870.2), Sb01g042870.1 (SB01G042870.1), Sb01g042390.1 (SB01G042390.1), Sb01g039910.1 (SB01G039910.1), Sb01g035890.1 (SB01G035890.1), Sb01g035800.1 (SB01G035800.1), Sb01g033180.1 (SB01G033180.1), Sb01g033060.1 (SB01G033060.1), Sb01g031560.1 (SB01G031560.1), Sb01g031540.1 (SB01G031540.1), Sb01g023280.1 (SB01G023280.1), Sb01g021110.1 (SB01G021110.1), Sb01g020920.1 (SB01G020920.1), Sb01g014390.1 (SB01G014390.1), Sb01g011390.1 (SB01G011390.1), Sb01g010900.1 (SB01G010900.1), Sb01g007640.1 (SB01G007640.1), Sb01g007630.1 (SB01G007630.1), Sb01g007620.1 (SB01G007620.1), Sb01g007610.1 (SB01G007610.1), Sb01g007600.1 (SB01G007600.1), Sb01g007590.1 (SB01G007590.1), Sb01g004580.1 (SB01G004580.1), Sb01g004570.1 (SB01G004570.1), Sb01g004560.1 (SB01G004560.1), Sb01g004100.1 (SB01G004100.1), Sb01g004090.1 (SB01G004090.1), Sb01g002890.1 (SB01G002890.1), Sb01g002870.1 (SB01G002870.1), Sb01g002860.1 (SB01G002860.1), Sb01g001220.1 (SB01G001220.1)
2. cis-zeatin + UDP-D-glucose => cis-zeatin-7-N-glucoside + UDP (EC 2.4.1.-; RXN-4733)
   enzyme: UDP-glycosyltransferase, encoded by Sb10g031040.2 (SB10G031040.2), Sb10g031040.1 (SB10G031040.1), Sb10g028810.1 (SB10G028810.1), Sb10g028495.1 (SB10G028495.1), Sb10g025750.1 (SB10G025750.1), Sb10g023120.1 (SB10G023120.1), Sb10g023110.1 (SB10G023110.1), Sb10g023070.1 (SB10G023070.1), Sb10g023060.1 (SB10G023060.1), Sb10g023050.1 (SB10G023050.1), Sb10g010343.1 (SB10G010343.1), Sb10g010340.1 (SB10G010340.1), Sb10g009990.1 (SB10G009990.1), Sb10g009800.1 (SB10G009800.1), Sb10g007920.1 (SB10G007920.1), Sb10g007710.1 (SB10G007710.1), Sb10g007700.1 (SB10G007700.1), Sb10g007060.1 (SB10G007060.1), Sb10g006330.3 (SB10G006330.3), Sb10g006330.2 (SB10G006330.2), Sb10g006330.1 (SB10G006330.1), Sb10g006140.1 (SB10G006140.1), Sb10g004240.1 (SB10G004240.1), Sb10g004230.1 (SB10G004230.1), Sb10g002150.1 (SB10G002150.1), Sb09g028320.2 (SB09G028320.2), Sb09g028320.1 (SB09G028320.1), Sb09g027760.1 (SB09G027760.1), Sb09g026740.1 (SB09G026740.1), Sb09g026310.1 (SB09G026310.1), Sb09g026300.1 (SB09G026300.1), Sb09g026280.1 (SB09G026280.1), Sb09g026270.1 (SB09G026270.1), Sb09g026260.1 (SB09G026260.1), Sb09g026250.1 (SB09G026250.1), Sb09g026240.1 (SB09G026240.1), Sb09g024190.1 (SB09G024190.1), Sb09g023700.1 (SB09G023700.1), Sb09g019210.1 (SB09G019210.1), Sb09g019010.1 (SB09G019010.1), Sb09g006910.1 (SB09G006910.1), Sb09g005510.1 (SB09G005510.1), Sb09g005380.1 (SB09G005380.1), Sb09g005360.1 (SB09G005360.1), Sb08g019890.1 (SB08G019890.1), Sb08g001100.1 (SB08G001100.1), Sb07g028920.1 (SB07G028920.1), Sb07g027910.1 (SB07G027910.1), Sb07g023550.1 (SB07G023550.1), Sb07g021090.1 (SB07G021090.1), Sb07g020120.1 (SB07G020120.1), Sb07g011880.1 (SB07G011880.1), Sb07g004510.1 (SB07G004510.1), Sb07g004500.1 (SB07G004500.1), Sb07g003850.1 (SB07G003850.1), Sb07g002470.1 (SB07G002470.1), Sb07g002380.1 (SB07G002380.1), Sb06g033023.1 (SB06G033023.1), Sb06g030880.1 (SB06G030880.1), Sb06g030820.1 (SB06G030820.1), Sb06g023060.1 (SB06G023060.1), Sb06g022950.1 (SB06G022950.1), Sb06g022940.1 (SB06G022940.1), Sb06g021900.1 (SB06G021900.1), Sb06g020440.1 (SB06G020440.1), Sb06g020400.1 (SB06G020400.1), Sb06g018490.1 (SB06G018490.1), Sb06g018460.1 (SB06G018460.1), Sb06g018240.1 (SB06G018240.1), Sb06g016250.1 (SB06G016250.1), Sb06g002180.1 (SB06G002180.1), Sb05g024890.1 (SB05G024890.1), Sb05g023250.1 (SB05G023250.1), Sb05g023240.1 (SB05G023240.1), Sb05g021920.1 (SB05G021920.1), Sb05g021880.1 (SB05G021880.1), Sb05g021870.1 (SB05G021870.1), Sb05g017280.1 (SB05G017280.1), Sb05g006070.1 (SB05G006070.1), Sb05g005890.1 (SB05G005890.1), Sb05g005880.1 (SB05G005880.1), Sb05g003730.1 (SB05G003730.1), Sb05g002710.1 (SB05G002710.1), Sb05g002700.1 (SB05G002700.1), Sb04g038410.1 (SB04G038410.1), Sb04g036240.1 (SB04G036240.1), Sb04g027470.1 (SB04G027470.1), Sb04g027460.1 (SB04G027460.1), Sb04g027420.1 (SB04G027420.1), Sb04g026870.1 (SB04G026870.1), Sb04g023930.1 (SB04G023930.1), Sb04g023920.1 (SB04G023920.1), Sb04g023530.1 (SB04G023530.1), Sb04g022040.1 (SB04G022040.1), Sb04g021390.1 (SB04G021390.1), Sb04g021026.1 (SB04G021026.1), Sb04g008700.1 (SB04G008700.1), Sb04g007230.1 (SB04G007230.1), Sb04g007220.1 (SB04G007220.1), Sb04g007210.1 (SB04G007210.1), Sb04g005960.1 (SB04G005960.1), Sb04g003400.1 (SB04G003400.1), Sb03g042560.1 (SB03G042560.1), Sb03g040840.1 (SB03G040840.1), Sb03g040830.1 (SB03G040830.1), Sb03g037450.1 (SB03G037450.1), Sb03g037440.1 (SB03G037440.1), Sb03g037420.1 (SB03G037420.1), Sb03g034410.2 (SB03G034410.2), Sb03g034410.1 (SB03G034410.1), Sb03g034130.1 (SB03G034130.1), Sb03g033890.1 (SB03G033890.1), Sb03g033880.1 (SB03G033880.1), Sb03g033870.1 (SB03G033870.1), Sb03g033840.1 (SB03G033840.1), Sb03g033833.1 (SB03G033833.1), Sb03g033830.1 (SB03G033830.1), Sb03g033810.1 (SB03G033810.1), Sb03g032050.1 (SB03G032050.1), Sb03g029080.1 (SB03G029080.1), Sb03g029070.1 (SB03G029070.1), Sb03g029060.1 (SB03G029060.1), Sb03g028200.1 (SB03G028200.1), Sb03g028190.1 (SB03G028190.1), Sb03g027870.1 (SB03G027870.1), Sb03g007940.1 (SB03G007940.1), Sb03g007430.1 (SB03G007430.1), Sb03g006410.1 (SB03G006410.1), Sb03g006390.1 (SB03G006390.1), Sb03g005340.1 (SB03G005340.1), Sb03g004160.1 (SB03G004160.1), Sb03g004150.1 (SB03G004150.1), Sb03g004140.1 (SB03G004140.1), Sb03g004130.1 (SB03G004130.1), Sb03g003760.1 (SB03G003760.1), Sb02g039670.1 (SB02G039670.1), Sb02g038860.1 (SB02G038860.1), Sb02g038560.2 (SB02G038560.2), Sb02g038560.1 (SB02G038560.1), Sb02g036220.1 (SB02G036220.1), Sb02g036210.1 (SB02G036210.1), Sb02g034170.1 (SB02G034170.1), Sb02g034160.1 (SB02G034160.1), Sb02g034150.1 (SB02G034150.1), Sb02g034140.1 (SB02G034140.1), Sb02g034130.1 (SB02G034130.1), Sb02g034120.1 (SB02G034120.1), Sb02g034110.1 (SB02G034110.1), Sb02g034100.1 (SB02G034100.1), Sb02g033580.1 (SB02G033580.1), Sb02g033570.1 (SB02G033570.1), Sb02g030370.1 (SB02G030370.1), Sb02g030060.1 (SB02G030060.1), Sb02g030050.1 (SB02G030050.1), Sb02g030040.1 (SB02G030040.1), Sb02g030030.1 (SB02G030030.1), Sb02g030020.1 (SB02G030020.1), Sb02g026040.1 (SB02G026040.1), Sb02g025070.1 (SB02G025070.1), Sb02g023640.1 (SB02G023640.1), Sb02g023632.1 (SB02G023632.1), Sb02g023380.1 (SB02G023380.1), Sb02g023370.1 (SB02G023370.1), Sb02g023360.1 (SB02G023360.1), Sb02g023350.1 (SB02G023350.1), Sb02g023340.1 (SB02G023340.1), Sb02g022260.1 (SB02G022260.1), Sb02g022240.1 (SB02G022240.1), Sb02g022230.1 (SB02G022230.1), Sb02g011220.1 (SB02G011220.1), Sb02g007260.1 (SB02G007260.1), Sb02g007150.1 (SB02G007150.1), Sb02g007140.1 (SB02G007140.1), Sb02g007110.1 (SB02G007110.1), Sb02g007100.1 (SB02G007100.1), Sb02g007090.1 (SB02G007090.1), Sb02g007080.1 (SB02G007080.1), Sb02g006660.1 (SB02G006660.1), Sb02g006340.1 (SB02G006340.1), Sb02g005940.1 (SB02G005940.1), Sb02g005913.1 (SB02G005913.1), Sb01g047230.1 (SB01G047230.1), Sb01g047220.1 (SB01G047220.1), Sb01g043140.1 (SB01G043140.1), Sb01g042870.2 (SB01G042870.2), Sb01g042870.1 (SB01G042870.1), Sb01g042390.1 (SB01G042390.1), Sb01g039910.1 (SB01G039910.1), Sb01g035890.1 (SB01G035890.1), Sb01g035800.1 (SB01G035800.1), Sb01g033180.1 (SB01G033180.1), Sb01g033060.1 (SB01G033060.1), Sb01g031560.1 (SB01G031560.1), Sb01g031540.1 (SB01G031540.1), Sb01g023280.1 (SB01G023280.1), Sb01g021110.1 (SB01G021110.1), Sb01g020920.1 (SB01G020920.1), Sb01g014390.1 (SB01G014390.1), Sb01g011390.1 (SB01G011390.1), Sb01g010900.1 (SB01G010900.1), Sb01g007640.1 (SB01G007640.1), Sb01g007630.1 (SB01G007630.1), Sb01g007620.1 (SB01G007620.1), Sb01g007610.1 (SB01G007610.1), Sb01g007600.1 (SB01G007600.1), Sb01g007590.1 (SB01G007590.1), Sb01g004580.1 (SB01G004580.1), Sb01g004570.1 (SB01G004570.1), Sb01g004560.1 (SB01G004560.1), Sb01g004100.1 (SB01G004100.1), Sb01g004090.1 (SB01G004090.1), Sb01g002890.1 (SB01G002890.1), Sb01g002870.1 (SB01G002870.1), Sb01g002860.1 (SB01G002860.1), Sb01g001220.1 (SB01G001220.1)
3. kinetin + UDP-D-glucose => kinetin-7-N-glucoside + UDP (EC 2.4.1.-; RXN-4731)
   enzyme: UDP-glycosyltransferase, encoded by Sb10g031040.2 (SB10G031040.2), Sb10g031040.1 (SB10G031040.1), Sb10g028810.1 (SB10G028810.1), Sb10g028495.1 (SB10G028495.1), Sb10g025750.1 (SB10G025750.1), Sb10g023120.1 (SB10G023120.1), Sb10g023110.1 (SB10G023110.1), Sb10g023070.1 (SB10G023070.1), Sb10g023060.1 (SB10G023060.1), Sb10g023050.1 (SB10G023050.1), Sb10g010343.1 (SB10G010343.1), Sb10g010340.1 (SB10G010340.1), Sb10g009990.1 (SB10G009990.1), Sb10g009800.1 (SB10G009800.1), Sb10g007920.1 (SB10G007920.1), Sb10g007710.1 (SB10G007710.1), Sb10g007700.1 (SB10G007700.1), Sb10g007060.1 (SB10G007060.1), Sb10g006330.3 (SB10G006330.3), Sb10g006330.2 (SB10G006330.2), Sb10g006330.1 (SB10G006330.1), Sb10g006140.1 (SB10G006140.1), Sb10g004240.1 (SB10G004240.1), Sb10g004230.1 (SB10G004230.1), Sb10g002150.1 (SB10G002150.1), Sb09g028320.2 (SB09G028320.2), Sb09g028320.1 (SB09G028320.1), Sb09g027760.1 (SB09G027760.1), Sb09g026740.1 (SB09G026740.1), Sb09g026310.1 (SB09G026310.1), Sb09g026300.1 (SB09G026300.1), Sb09g026280.1 (SB09G026280.1), Sb09g026270.1 (SB09G026270.1), Sb09g026260.1 (SB09G026260.1), Sb09g026250.1 (SB09G026250.1), Sb09g026240.1 (SB09G026240.1), Sb09g024190.1 (SB09G024190.1), Sb09g023700.1 (SB09G023700.1), Sb09g019210.1 (SB09G019210.1), Sb09g019010.1 (SB09G019010.1), Sb09g006910.1 (SB09G006910.1), Sb09g005510.1 (SB09G005510.1), Sb09g005380.1 (SB09G005380.1), Sb09g005360.1 (SB09G005360.1), Sb08g019890.1 (SB08G019890.1), Sb08g001100.1 (SB08G001100.1), Sb07g028920.1 (SB07G028920.1), Sb07g027910.1 (SB07G027910.1), Sb07g023550.1 (SB07G023550.1), Sb07g021090.1 (SB07G021090.1), Sb07g020120.1 (SB07G020120.1), Sb07g011880.1 (SB07G011880.1), Sb07g004510.1 (SB07G004510.1), Sb07g004500.1 (SB07G004500.1), Sb07g003850.1 (SB07G003850.1), Sb07g002470.1 (SB07G002470.1), Sb07g002380.1 (SB07G002380.1), Sb06g033023.1 (SB06G033023.1), Sb06g030880.1 (SB06G030880.1), Sb06g030820.1 (SB06G030820.1), Sb06g023060.1 (SB06G023060.1), Sb06g022950.1 (SB06G022950.1), Sb06g022940.1 (SB06G022940.1), Sb06g021900.1 (SB06G021900.1), Sb06g020440.1 (SB06G020440.1), Sb06g020400.1 (SB06G020400.1), Sb06g018490.1 (SB06G018490.1), Sb06g018460.1 (SB06G018460.1), Sb06g018240.1 (SB06G018240.1), Sb06g016250.1 (SB06G016250.1), Sb06g002180.1 (SB06G002180.1), Sb05g024890.1 (SB05G024890.1), Sb05g023250.1 (SB05G023250.1), Sb05g023240.1 (SB05G023240.1), Sb05g021920.1 (SB05G021920.1), Sb05g021880.1 (SB05G021880.1), Sb05g021870.1 (SB05G021870.1), Sb05g017280.1 (SB05G017280.1), Sb05g006070.1 (SB05G006070.1), Sb05g005890.1 (SB05G005890.1), Sb05g005880.1 (SB05G005880.1), Sb05g003730.1 (SB05G003730.1), Sb05g002710.1 (SB05G002710.1), Sb05g002700.1 (SB05G002700.1), Sb04g038410.1 (SB04G038410.1), Sb04g036240.1 (SB04G036240.1), Sb04g027470.1 (SB04G027470.1), Sb04g027460.1 (SB04G027460.1), Sb04g027420.1 (SB04G027420.1), Sb04g026870.1 (SB04G026870.1), Sb04g023930.1 (SB04G023930.1), Sb04g023920.1 (SB04G023920.1), Sb04g023530.1 (SB04G023530.1), Sb04g022040.1 (SB04G022040.1), Sb04g021390.1 (SB04G021390.1), Sb04g021026.1 (SB04G021026.1), Sb04g008700.1 (SB04G008700.1), Sb04g007230.1 (SB04G007230.1), Sb04g007220.1 (SB04G007220.1), Sb04g007210.1 (SB04G007210.1), Sb04g005960.1 (SB04G005960.1), Sb04g003400.1 (SB04G003400.1), Sb03g042560.1 (SB03G042560.1), Sb03g040840.1 (SB03G040840.1), Sb03g040830.1 (SB03G040830.1), Sb03g037450.1 (SB03G037450.1), Sb03g037440.1 (SB03G037440.1), Sb03g037420.1 (SB03G037420.1), Sb03g034410.2 (SB03G034410.2), Sb03g034410.1 (SB03G034410.1), Sb03g034130.1 (SB03G034130.1), Sb03g033890.1 (SB03G033890.1), Sb03g033880.1 (SB03G033880.1), Sb03g033870.1 (SB03G033870.1), Sb03g033840.1 (SB03G033840.1), Sb03g033833.1 (SB03G033833.1), Sb03g033830.1 (SB03G033830.1), Sb03g033810.1 (SB03G033810.1), Sb03g032050.1 (SB03G032050.1), Sb03g029080.1 (SB03G029080.1), Sb03g029070.1 (SB03G029070.1), Sb03g029060.1 (SB03G029060.1), Sb03g028200.1 (SB03G028200.1), Sb03g028190.1 (SB03G028190.1), Sb03g027870.1 (SB03G027870.1), Sb03g007940.1 (SB03G007940.1), Sb03g007430.1 (SB03G007430.1), Sb03g006410.1 (SB03G006410.1), Sb03g006390.1 (SB03G006390.1), Sb03g005340.1 (SB03G005340.1), Sb03g004160.1 (SB03G004160.1), Sb03g004150.1 (SB03G004150.1), Sb03g004140.1 (SB03G004140.1), Sb03g004130.1 (SB03G004130.1), Sb03g003760.1 (SB03G003760.1), Sb02g039670.1 (SB02G039670.1), Sb02g038860.1 (SB02G038860.1), Sb02g038560.2 (SB02G038560.2), Sb02g038560.1 (SB02G038560.1), Sb02g036220.1 (SB02G036220.1), Sb02g036210.1 (SB02G036210.1), Sb02g034170.1 (SB02G034170.1), Sb02g034160.1 (SB02G034160.1), Sb02g034150.1 (SB02G034150.1), Sb02g034140.1 (SB02G034140.1), Sb02g034130.1 (SB02G034130.1), Sb02g034120.1 (SB02G034120.1), Sb02g034110.1 (SB02G034110.1), Sb02g034100.1 (SB02G034100.1), Sb02g033580.1 (SB02G033580.1), Sb02g033570.1 (SB02G033570.1), Sb02g030370.1 (SB02G030370.1), Sb02g030060.1 (SB02G030060.1), Sb02g030050.1 (SB02G030050.1), Sb02g030040.1 (SB02G030040.1), Sb02g030030.1 (SB02G030030.1), Sb02g030020.1 (SB02G030020.1), Sb02g026040.1 (SB02G026040.1), Sb02g025070.1 (SB02G025070.1), Sb02g023640.1 (SB02G023640.1), Sb02g023632.1 (SB02G023632.1), Sb02g023380.1 (SB02G023380.1), Sb02g023370.1 (SB02G023370.1), Sb02g023360.1 (SB02G023360.1), Sb02g023350.1 (SB02G023350.1), Sb02g023340.1 (SB02G023340.1), Sb02g022260.1 (SB02G022260.1), Sb02g022240.1 (SB02G022240.1), Sb02g022230.1 (SB02G022230.1), Sb02g011220.1 (SB02G011220.1), Sb02g007260.1 (SB02G007260.1), Sb02g007150.1 (SB02G007150.1), Sb02g007140.1 (SB02G007140.1), Sb02g007110.1 (SB02G007110.1), Sb02g007100.1 (SB02G007100.1), Sb02g007090.1 (SB02G007090.1), Sb02g007080.1 (SB02G007080.1), Sb02g006660.1 (SB02G006660.1), Sb02g006340.1 (SB02G006340.1), Sb02g005940.1 (SB02G005940.1), Sb02g005913.1 (SB02G005913.1), Sb01g047230.1 (SB01G047230.1), Sb01g047220.1 (SB01G047220.1), Sb01g043140.1 (SB01G043140.1), Sb01g042870.2 (SB01G042870.2), Sb01g042870.1 (SB01G042870.1), Sb01g042390.1 (SB01G042390.1), Sb01g039910.1 (SB01G039910.1), Sb01g035890.1 (SB01G035890.1), Sb01g035800.1 (SB01G035800.1), Sb01g033180.1 (SB01G033180.1), Sb01g033060.1 (SB01G033060.1), Sb01g031560.1 (SB01G031560.1), Sb01g031540.1 (SB01G031540.1), Sb01g023280.1 (SB01G023280.1), Sb01g021110.1 (SB01G021110.1), Sb01g020920.1 (SB01G020920.1), Sb01g014390.1 (SB01G014390.1), Sb01g011390.1 (SB01G011390.1), Sb01g010900.1 (SB01G010900.1), Sb01g007640.1 (SB01G007640.1), Sb01g007630.1 (SB01G007630.1), Sb01g007620.1 (SB01G007620.1), Sb01g007610.1 (SB01G007610.1), Sb01g007600.1 (SB01G007600.1), Sb01g007590.1 (SB01G007590.1), Sb01g004580.1 (SB01G004580.1), Sb01g004570.1 (SB01G004570.1), Sb01g004560.1 (SB01G004560.1), Sb01g004100.1 (SB01G004100.1), Sb01g004090.1 (SB01G004090.1), Sb01g002890.1 (SB01G002890.1), Sb01g002870.1 (SB01G002870.1), Sb01g002860.1 (SB01G002860.1), Sb01g001220.1 (SB01G001220.1)
4. benzyladenine + UDP-D-glucose => benzyladenine-7-N-glucoside + UDP (EC 2.4.1.-; RXN-4729)
   enzyme: UDP-glycosyltransferase, encoded by Sb10g031040.2 (SB10G031040.2), Sb10g031040.1 (SB10G031040.1), Sb10g028810.1 (SB10G028810.1), Sb10g028495.1 (SB10G028495.1), Sb10g025750.1 (SB10G025750.1), Sb10g023120.1 (SB10G023120.1), Sb10g023110.1 (SB10G023110.1), Sb10g023070.1 (SB10G023070.1), Sb10g023060.1 (SB10G023060.1), Sb10g023050.1 (SB10G023050.1), Sb10g010343.1 (SB10G010343.1), Sb10g010340.1 (SB10G010340.1), Sb10g009990.1 (SB10G009990.1), Sb10g009800.1 (SB10G009800.1), Sb10g007920.1 (SB10G007920.1), Sb10g007710.1 (SB10G007710.1), Sb10g007700.1 (SB10G007700.1), Sb10g007060.1 (SB10G007060.1), Sb10g006330.3 (SB10G006330.3), Sb10g006330.2 (SB10G006330.2), Sb10g006330.1 (SB10G006330.1), Sb10g006140.1 (SB10G006140.1), Sb10g004240.1 (SB10G004240.1), Sb10g004230.1 (SB10G004230.1), Sb10g002150.1 (SB10G002150.1), Sb09g028320.2 (SB09G028320.2), Sb09g028320.1 (SB09G028320.1), Sb09g027760.1 (SB09G027760.1), Sb09g026740.1 (SB09G026740.1), Sb09g026310.1 (SB09G026310.1), Sb09g026300.1 (SB09G026300.1), Sb09g026280.1 (SB09G026280.1), Sb09g026270.1 (SB09G026270.1), Sb09g026260.1 (SB09G026260.1), Sb09g026250.1 (SB09G026250.1), Sb09g026240.1 (SB09G026240.1), Sb09g024190.1 (SB09G024190.1), Sb09g023700.1 (SB09G023700.1), Sb09g019210.1 (SB09G019210.1), Sb09g019010.1 (SB09G019010.1), Sb09g006910.1 (SB09G006910.1), Sb09g005510.1 (SB09G005510.1), Sb09g005380.1 (SB09G005380.1), Sb09g005360.1 (SB09G005360.1), Sb08g019890.1 (SB08G019890.1), Sb08g001100.1 (SB08G001100.1), Sb07g028920.1 (SB07G028920.1), Sb07g027910.1 (SB07G027910.1), Sb07g023550.1 (SB07G023550.1), Sb07g021090.1 (SB07G021090.1), Sb07g020120.1 (SB07G020120.1), Sb07g011880.1 (SB07G011880.1), Sb07g004510.1 (SB07G004510.1), Sb07g004500.1 (SB07G004500.1), Sb07g003850.1 (SB07G003850.1), Sb07g002470.1 (SB07G002470.1), Sb07g002380.1 (SB07G002380.1), Sb06g033023.1 (SB06G033023.1), Sb06g030880.1 (SB06G030880.1), Sb06g030820.1 (SB06G030820.1), Sb06g023060.1 (SB06G023060.1), Sb06g022950.1 (SB06G022950.1), Sb06g022940.1 (SB06G022940.1), Sb06g021900.1 (SB06G021900.1), Sb06g020440.1 (SB06G020440.1), Sb06g020400.1 (SB06G020400.1), Sb06g018490.1 (SB06G018490.1), Sb06g018460.1 (SB06G018460.1), Sb06g018240.1 (SB06G018240.1), Sb06g016250.1 (SB06G016250.1), Sb06g002180.1 (SB06G002180.1), Sb05g024890.1 (SB05G024890.1), Sb05g023250.1 (SB05G023250.1), Sb05g023240.1 (SB05G023240.1), Sb05g021920.1 (SB05G021920.1), Sb05g021880.1 (SB05G021880.1), Sb05g021870.1 (SB05G021870.1), Sb05g017280.1 (SB05G017280.1), Sb05g006070.1 (SB05G006070.1), Sb05g005890.1 (SB05G005890.1), Sb05g005880.1 (SB05G005880.1), Sb05g003730.1 (SB05G003730.1), Sb05g002710.1 (SB05G002710.1), Sb05g002700.1 (SB05G002700.1), Sb04g038410.1 (SB04G038410.1), Sb04g036240.1 (SB04G036240.1), Sb04g027470.1 (SB04G027470.1), Sb04g027460.1 (SB04G027460.1), Sb04g027420.1 (SB04G027420.1), Sb04g026870.1 (SB04G026870.1), Sb04g023930.1 (SB04G023930.1), Sb04g023920.1 (SB04G023920.1), Sb04g023530.1 (SB04G023530.1), Sb04g022040.1 (SB04G022040.1), Sb04g021390.1 (SB04G021390.1), Sb04g021026.1 (SB04G021026.1), Sb04g008700.1 (SB04G008700.1), Sb04g007230.1 (SB04G007230.1), Sb04g007220.1 (SB04G007220.1), Sb04g007210.1 (SB04G007210.1), Sb04g005960.1 (SB04G005960.1), Sb04g003400.1 (SB04G003400.1), Sb03g042560.1 (SB03G042560.1), Sb03g040840.1 (SB03G040840.1), Sb03g040830.1 (SB03G040830.1), Sb03g037450.1 (SB03G037450.1), Sb03g037440.1 (SB03G037440.1), Sb03g037420.1 (SB03G037420.1), Sb03g034410.2 (SB03G034410.2), Sb03g034410.1 (SB03G034410.1), Sb03g034130.1 (SB03G034130.1), Sb03g033890.1 (SB03G033890.1), Sb03g033880.1 (SB03G033880.1), Sb03g033870.1 (SB03G033870.1), Sb03g033840.1 (SB03G033840.1), Sb03g033833.1 (SB03G033833.1), Sb03g033830.1 (SB03G033830.1), Sb03g033810.1 (SB03G033810.1), Sb03g032050.1 (SB03G032050.1), Sb03g029080.1 (SB03G029080.1), Sb03g029070.1 (SB03G029070.1), Sb03g029060.1 (SB03G029060.1), Sb03g028200.1 (SB03G028200.1), Sb03g028190.1 (SB03G028190.1), Sb03g027870.1 (SB03G027870.1), Sb03g007940.1 (SB03G007940.1), Sb03g007430.1 (SB03G007430.1), Sb03g006410.1 (SB03G006410.1), Sb03g006390.1 (SB03G006390.1), Sb03g005340.1 (SB03G005340.1), Sb03g004160.1 (SB03G004160.1), Sb03g004150.1 (SB03G004150.1), Sb03g004140.1 (SB03G004140.1), Sb03g004130.1 (SB03G004130.1), Sb03g003760.1 (SB03G003760.1), Sb02g039670.1 (SB02G039670.1), Sb02g038860.1 (SB02G038860.1), Sb02g038560.2 (SB02G038560.2), Sb02g038560.1 (SB02G038560.1), Sb02g036220.1 (SB02G036220.1), Sb02g036210.1 (SB02G036210.1), Sb02g034170.1 (SB02G034170.1), Sb02g034160.1 (SB02G034160.1), Sb02g034150.1 (SB02G034150.1), Sb02g034140.1 (SB02G034140.1), Sb02g034130.1 (SB02G034130.1), Sb02g034120.1 (SB02G034120.1), Sb02g034110.1 (SB02G034110.1), Sb02g034100.1 (SB02G034100.1), Sb02g033580.1 (SB02G033580.1), Sb02g033570.1 (SB02G033570.1), Sb02g030370.1 (SB02G030370.1), Sb02g030060.1 (SB02G030060.1), Sb02g030050.1 (SB02G030050.1), Sb02g030040.1 (SB02G030040.1), Sb02g030030.1 (SB02G030030.1), Sb02g030020.1 (SB02G030020.1), Sb02g026040.1 (SB02G026040.1), Sb02g025070.1 (SB02G025070.1), Sb02g023640.1 (SB02G023640.1), Sb02g023632.1 (SB02G023632.1), Sb02g023380.1 (SB02G023380.1), Sb02g023370.1 (SB02G023370.1), Sb02g023360.1 (SB02G023360.1), Sb02g023350.1 (SB02G023350.1), Sb02g023340.1 (SB02G023340.1), Sb02g022260.1 (SB02G022260.1), Sb02g022240.1 (SB02G022240.1), Sb02g022230.1 (SB02G022230.1), Sb02g011220.1 (SB02G011220.1), Sb02g007260.1 (SB02G007260.1), Sb02g007150.1 (SB02G007150.1), Sb02g007140.1 (SB02G007140.1), Sb02g007110.1 (SB02G007110.1), Sb02g007100.1 (SB02G007100.1), Sb02g007090.1 (SB02G007090.1), Sb02g007080.1 (SB02G007080.1), Sb02g006660.1 (SB02G006660.1), Sb02g006340.1 (SB02G006340.1), Sb02g005940.1 (SB02G005940.1), Sb02g005913.1 (SB02G005913.1), Sb01g047230.1 (SB01G047230.1), Sb01g047220.1 (SB01G047220.1), Sb01g043140.1 (SB01G043140.1), Sb01g042870.2 (SB01G042870.2), Sb01g042870.1 (SB01G042870.1), Sb01g042390.1 (SB01G042390.1), Sb01g039910.1 (SB01G039910.1), Sb01g035890.1 (SB01G035890.1), Sb01g035800.1 (SB01G035800.1), Sb01g033180.1 (SB01G033180.1), Sb01g033060.1 (SB01G033060.1), Sb01g031560.1 (SB01G031560.1), Sb01g031540.1 (SB01G031540.1), Sb01g023280.1 (SB01G023280.1), Sb01g021110.1 (SB01G021110.1), Sb01g020920.1 (SB01G020920.1), Sb01g014390.1 (SB01G014390.1), Sb01g011390.1 (SB01G011390.1), Sb01g010900.1 (SB01G010900.1), Sb01g007640.1 (SB01G007640.1), Sb01g007630.1 (SB01G007630.1), Sb01g007620.1 (SB01G007620.1), Sb01g007610.1 (SB01G007610.1), Sb01g007600.1 (SB01G007600.1), Sb01g007590.1 (SB01G007590.1), Sb01g004580.1 (SB01G004580.1), Sb01g004570.1 (SB01G004570.1), Sb01g004560.1 (SB01G004560.1), Sb01g004100.1 (SB01G004100.1), Sb01g004090.1 (SB01G004090.1), Sb01g002890.1 (SB01G002890.1), Sb01g002870.1 (SB01G002870.1), Sb01g002860.1 (SB01G002860.1), Sb01g001220.1 (SB01G001220.1)
